EMBL GEMs Sulfitobacter donghicola DSW 25 KCTC 12864 JCM 14565: Alternate Carbon Metabolism
Organism: Sulfitobacter donghicola DSW 25 KCTC 12864 JCM 14565
76 reactions and 74 genes.
The model file names no subsystems; reactions are grouped by the subsystem or pathway that their identifiers have in BiGG, VMH, KEGG or MetaCyc, so a group may be only a fragment of its pathway.

- (S)-Propane-1,2-diol [extracellular space] ⇌ (S)-Propane-1,2-diol [cytosol]. S-Propane-1,2-diol facilitated transport, no gene assigned.
- H+ + L-Lactaldehyde + NADH ⇌ (S)-Propane-1,2-diol + NAD+ in the cytosol. Lacaldehyde reductase (S-propane-1,2-diol forming) (EC 1.1.1.77), encoded by WP_025057888.1.
- H2O + 2-Hydroxyhepta-2-4-dienedioate → 2,4-Dihydroxyhept-2-enedioate in the cytosol. 2hh24dd hydratase, no gene assigned.
- 2,4-Dihydroxyhept-2-enedioate → Pyruvate + Succinic semialdehyde in the cytosol. 2,4-dihydroxyhept-2-ene-1,7-dioic acid aldolase (EC 4.1.2.52), encoded by WP_025058823.1.
- 2-Dehydro-3-deoxy-D-galactonate 6-phosphate ⇌ Glyceraldehyde 3-phosphate + Pyruvate in the cytosol. 2-dehydro-3-deoxy-6-phosphogalactonate aldolase (EC 4.1.2.55), encoded by WP_025058650.1.
- 5-Dehydro-D-gluconate + H+ + NADPH ⇌ D-Gluconate + NADP+ in the cytosol. 5-dehydro-D-gluconate reductase (EC 1.1.1.69), encoded by WP_025057668.1 or WP_025058564.1.
- D-Ribulose 5-phosphate ⇌ D-Arabinose 5-phosphate in the cytosol. Arabinose-5-phosphate isomerase (EC 5.3.1.13), encoded by WP_025057662.1.
- Methanol + NAD+ ⇌ Formaldehyde + H+ + NADH in the cytosol. Alcohol dehydrogenase (methanol) (EC 1.1.1.244), encoded by WP_025059721.1.
- D-Glyceraldehyde + H+ + NADH ⇌ Glycerol + NAD+ in the cytosol. Alcohol dehydrogenase (glycerol) (EC 1.1.1.72), encoded by WP_025057888.1 or WP_025058206.1.
- ATP + Glycerol → ADP + Glycerol 3-phosphate + H+ in the cytosol. Glycerol kinase (EC 2.7.1.30), encoded by WP_025058645.1 or WP_025060628.1.
- Glycerol 3-phosphate + NADP+ ⇌ Dihydroxyacetone phosphate + H+ + NADPH in the cytosol. Glycerol-3-phosphate dehydrogenase (NADP) (EC 1.1.1.94), encoded by WP_081784037.1.
- NAD+ + Butanol ⇌ Butanal + H+ + NADH in the cytosol. Alcohol dehydrogenase (butanol) (EC 1.1.1, 1.1.1.-), encoded by WP_025057888.1 or WP_025059721.1.
- Butanal + H2O + NAD+ → Butyrate (n-C4:0) + 2 H+ + NADH in the cytosol. Aldehyde dehydrogenase (butanal, NAD), encoded by WP_025058739.1.
- H2O + NAD+ + Phenylacetaldehyde ⇌ 2 H+ + NADH + Phenylacetic acid in the cytosol. Aldehyde dehydrogenase (phenylacetaldehyde, NAD) (EC 1.2.1.5), encoded by WP_025058216.1 or WP_025058429.1 or WP_037952423.1.
- ATP + CoA + Phenylacetic acid → AMP + Phenylacetyl-CoA + Diphosphate in the cytosol. Phenylacetate-CoA ligase (EC 6.2.1.30), encoded by WP_025058833.1 or WP_037951346.1.
- H+ + NADPH + O2 + Phenylacetyl-CoA → H2O + NADP+ + Ring 1,2-epoxyphenylacetyl-CoA in the cytosol. Ring 1,2-phenylacetyl-CoA epoxidase (NADPH), no gene assigned.
- Ring 1,2-epoxyphenylacetyl-CoA ⇌ 2-oxepin-2(3H)-ylideneacetyl-CoA in the cytosol. Ring 1,2-epoxyphenylacetyl-CoA isomerase (oxepin-CoA forming), encoded by WP_025060351.1.
- 2-oxepin-2(3H)-ylideneacetyl-CoA + 2 H2O + NADP+ → 3-oxo-5,6-dehydrosuberyl-CoA + 2 H+ + NADPH in the cytosol. Oxepin-CoA hydrolase/ 3-oxo-5,6-dehydrosuberyl-CoA semialdehyde dehydrogenase (NADP+), encoded by WP_025057749.1.
- 3-oxo-5,6-dehydrosuberyl-CoA + CoA → 2,3-dehydroadipyl-CoA + Acetyl-CoA in the cytosol. 3-oxo-5,6-dehydrosuberyl-CoA thiolase (EC 2.3.1.223), encoded by WP_025057743.1 and WP_025060351.1.
- 2,3-dehydroadipyl-CoA + H2O ⇌ (3S)-3-Hydroxyadipyl-CoA in the cytosol. 2,3-dehydroadipyl-CoA hydratase (EC 4.2.1.17), no gene assigned.
- (3S)-3-Hydroxyadipyl-CoA + NAD+ ⇌ H+ + NADH + 3-Oxoadipyl-CoA in the cytosol. 3-hydroxyadipyl-CoA dehydrogenase (NAD+) (EC 1.1.1.35), encoded by WP_037952089.1.
- D Arabinose ⇌ D-Ribulose in the cytosol. L-fucose isomerase (EC 5.3.1.3), encoded by WP_025059036.1.
- H2O + Cyclic diguanosine monophosphate → H+ + 5-Phosphoguanylyl(3->5)guanosine in the cytosol. 3,5-cyclic-nucleotide phosphodiesterase, encoded by WP_025060519.1 or WP_025060727.1 or WP_025060768.1 or WP_052033195.1 or WP_081784101.1.
- Cytidine + H2O → Cytosine + D-Ribose in the cytosol. Cytidine hydrolase (EC 3.2.2.8), encoded by WP_025060448.1.
- ATP + D-Ribose → ADP + H+ + Alpha-D-Ribose 5-phosphate in the cytosol. Ribokinase (EC 2.7.1.15), encoded by WP_025059039.1 or WP_025060848.1.
- Alpha-D-Ribose 1-phosphate ⇌ Alpha-D-Ribose 5-phosphate in the cytosol. Phosphopentomutase (EC 5.4.2, 5.4.2.2, 5.4.2.7), encoded by WP_025057539.1 or WP_025059758.1.
- ATP + Deoxyribose → 2-Deoxy-D-ribose 5-phosphate + ADP + H+ in the cytosol. Deoxyribokinase (EC 2.7.1.15), encoded by WP_025059039.1.
- 2-Deoxy-D-ribose 5-phosphate → Acetaldehyde + Glyceraldehyde 3-phosphate in the cytosol. Deoxyribose-phosphate aldolase (EC 4.1.2.4), encoded by WP_025058738.1.
- Acetaldehyde + H2O + NAD+ → Acetate + 2 H+ + NADH in the cytosol. Aldehyde dehydrogenase (acetaldehyde, NAD) (EC 1.2.1.5), encoded by WP_025057966.1 or WP_025058216.1 or WP_025058739.1 or WP_025060093.1 or WP_037952423.1.
- 2-Deoxy-D-ribose 1-phosphate ⇌ 2-Deoxy-D-ribose 5-phosphate in the cytosol. Phosphopentomutase 2 (deoxyribose) (EC 5.4.2.7), encoded by WP_025059758.1.
- Glycerol 2-phosphate + H2O → Glycerol + Phosphate in the cytosol. Glycerol-2-phosphate phosphatase (EC 3.1.3.19), encoded by WP_025058471.1 or WP_025060056.1.
- D-Galactonate → 2-Dehydro-3-deoxy-D-galactonate + H2O in the cytosol. Galactonate dehydratase (EC 4.2.1.6), encoded by WP_025058650.1 or WP_025059791.1.
- 2-Dehydro-3-deoxy-D-galactonate + ATP → 2-Dehydro-3-deoxy-D-galactonate 6-phosphate + ADP + H+ in the cytosol. 2-dehydro-3-deoxygalactonokinase (EC 2.7.1.58), encoded by WP_025058651.1.
- H2O + Melibiose → D-Galactose + D-Glucose in the cytosol. A-galactosidase (melibiose) (EC 3.2.1.22), encoded by WP_025058654.1.
- ATP + D-Galactose ⇌ ADP + Alpha-D-Galactose 1-phosphate + H+ in the cytosol. Galactokinase (EC 2.7.1.6), no gene assigned.
- Alpha-D-Galactose 1-phosphate + UDPglucose ⇌ D-Glucose 1-phosphate + UDPgalactose in the cytosol. UDPglucose--hexose-1-phosphate uridylyltransferase (EC 2.7.7.12), no gene assigned.
- D-Glucose 1-phosphate ⇌ D-Glucose 6-phosphate in the cytosol. Phosphoglucomutase (EC 5.4.2.5), encoded by WP_025057539.1 or WP_025058854.1.
- UDPglucose ⇌ UDPgalactose in the cytosol. UDPglucose 4-epimerase (EC 5.1.3.2), encoded by WP_025057555.1.
- D-Glucuronate ⇌ D-Fructuronate in the cytosol. Glucuronate isomerase (D-glucuronate) (EC 5.3.1.12), no gene assigned.
- D-Mannonate + NAD+ ⇌ D-Fructuronate + H+ + NADH in the cytosol. Mannonate oxidoreductase (EC 1.1.1.57), encoded by WP_025059575.1.
- Hydroxypyruvate ⇌ 2-Hydroxy-3-oxopropanoate in the cytosol. Hydroxypyruvate isomerase (EC 5.3.1.22), encoded by WP_025058859.1.
- 2-Hydroxy-3-oxopropanoate + H+ + NADH ⇌ (R)-Glycerate + NAD+ in the cytosol. Tartronate semialdehyde reductase (EC 1.1.1.60), encoded by WP_025058224.1 or WP_025060721.1.
- H+ + Hydroxypyruvate + NADH → (R)-Glycerate + NAD+ in the cytosol. Hydroxypyruvate reductase (NADH) (EC 1.1.1.81), encoded by WP_025058487.1 or WP_025058618.1 or WP_025058971.1 or WP_025059736.1.
- H+ + Hydroxypyruvate + NADPH → (R)-Glycerate + NADP+ in the cytosol. Hydroxypyruvate reductase (NADPH) (EC 1.1.1.81), encoded by WP_025058487.1 or WP_025059736.1.
- H2O + Lactose → D-Galactose + D-Glucose in the cytosol. B-galactosidase (EC 3.2.1.23), encoded by WP_025058648.1.
- H2O + L-Lactaldehyde + NAD+ → 2 H+ + L-Lactate + NADH in the cytosol. Lactaldehyde dehydrogenase (EC 1.2.1.22), encoded by WP_025057966.1 or WP_025058206.1 or WP_025058739.1.
- 2-Methylcitrate → Cis-2-Methylaconitate + H2O in the cytosol. 2-methylcitrate dehydratase (EC 4.2.1.79), no gene assigned.
- Cis-2-Methylaconitate + H2O ⇌ Methylisocitrate in the cytosol. 2-methylisocitrate dehydratase (EC 4.2.1.99), encoded by WP_025057656.1 or WP_025057929.1.
- Succinyl-CoA → (S)-Methylmalonyl-CoA in the cytosol. Methylmalonyl-CoA mutase, encoded by WP_025058135.1.
- H+ + (S)-Methylmalonyl-CoA → CO2 + Propanoyl-CoA in the cytosol. Methylmalonyl-CoA decarboxylase (EC 4.1.1.9), no gene assigned.
- Phosphate + Propanoyl-CoA → CoA + Propanoyl phosphate in the cytosol. Phosphate acetyltransferase (EC 2.3.1.8), no gene assigned.
- ADP + Propanoyl phosphate ⇌ ATP + Propionate (n-C3:0) in the cytosol. Propionate kinase (EC 2.7.2.15), encoded by WP_025057627.1.
- ATP + CoA + Propionate (n-C3:0) → ADP + Phosphate + Propanoyl-CoA in the cytosol. Acetate-CoA ligase (ADP-forming) (EC 6.2.1.13), encoded by WP_025057979.1.
- (R)-Methylmalonyl-CoA ⇌ (S)-Methylmalonyl-CoA in the cytosol. Methylmalonyl-CoA epimerase (EC 5.1.99.1), encoded by WP_025058508.1 or WP_025059234.1.
- Succinyl-CoA → (R)-Methylmalonyl-CoA in the cytosol. Methylmalonyl-CoA mutase (EC 5.4.99.2), encoded by WP_025058135.1.
- D-Mannonate → 2-Dehydro-3-deoxy-D-gluconate + H2O in the cytosol. D-mannonate hydrolyase (EC 4.2.1.8), no gene assigned.
- 2-Dehydro-3-deoxy-D-gluconate + ATP → 2-Dehydro-3-deoxy-D-gluconate 6-phosphate + ADP + H+ in the cytosol. 2-dehydro-3-deoxygluconokinase (EC 2.7.1.45), encoded by WP_025058227.1.
- Trehalose ⇌ Maltose in the cytosol. Maltose trehalose isomerase (EC 5.4.99.16), encoded by WP_025057990.1.
- 2-Phosphoglycolate + H2O → Glycolate + Phosphate in the cytosol. Phosphoglycolate phosphatase (EC 3.1.3.18), encoded by WP_025060260.1 or WP_081784100.1.
- Glycolate + Ubiquinone-8 → Glyoxylate + Ubiquinol-8 in the cytosol. Glycolate oxidase, encoded by (WP_025059200.1 and WP_025059201.1) or (WP_025059200.1 and WP_025059201.1 and WP_025059203.1).
- Glycolate + Menaquinone 8 → Glyoxylate + Menaquinol 8 in the cytosol. Glycolate oxidase, encoded by (WP_025059200.1 and WP_025059201.1) or (WP_025059200.1 and WP_025059201.1 and WP_025059203.1).
- 2-Demethylmenaquinone 8 + Glycolate → 2-Demethylmenaquinol 8 + Glyoxylate in the cytosol. Glycolate oxidase, encoded by (WP_025059200.1 and WP_025059201.1) or (WP_025059200.1 and WP_025059201.1 and WP_025059203.1).
- D-Mannose 1-phosphate ⇌ D-Mannose 6-phosphate in the cytosol. Phosphomannomutase (EC 5.4.2.8), encoded by WP_025057539.1 or WP_025059007.1.
- H2O + Sucrose → D-Fructose + D-Glucose in the cytosol. Sucrose hydrolyzing enzyme (EC 3.2.1.48), no gene assigned.
- ATP + D-Fructose → ADP + D-Fructose 6-phosphate + H+ in the cytosol. Hexokinase (D-fructose:ATP) (EC 2.7.1.4), encoded by WP_025059581.1.
- H2O + Uridine → D-Ribose + Uracil in the cytosol. Uridine hydrolase (EC 3.2.2.3), encoded by WP_025060448.1.
- (S)-3-Methyl-2-oxopentanoate + CoA + Ferredoxin (oxidized form 4:2) ⇌ CO2 + H+ + 2-Methylbutanoyl-CoA + Ferredoxin (reduced form 4:2) in the cytosol. 3-methyl-2-oxopentanoate dehydrogenase (ferredoxin), no gene assigned.
- D-Xylose ⇌ D-Xylulose in the cytosol. Xylose isomerase (EC 5.3.1.5), no gene assigned.
- ATP + D-Xylulose → ADP + H+ + D-Xylulose 5-phosphate in the cytosol. Xylulokinase (EC 2.7.1.17), encoded by WP_025059188.1.
- L-Ribulose 5-phosphate ⇌ D-Xylulose 5-phosphate in the cytosol. L-ribulose-phosphate 4-epimerase (EC 5.1.3.4), encoded by WP_025058678.1 or WP_025058684.1.
- ATP + L-Xylulose → ADP + H+ + L-Xylulose 5-phosphate in the cytosol. L-xylulokinase (EC 2.7.1.53), no gene assigned.
- L-Xylulose 5-phosphate → L-Ribulose 5-phosphate in the cytosol. L-xylulose 5-phosphate 3-epimerase (EC 5.1.3.22), no gene assigned.
- Gamma-glutamyl-gamma-butyraldehyde + H2O + NADP+ ⇌ Gamma-glutamyl-gamma aminobutyric acid + 2 H+ + NADPH in the cytosol. Gamma-glutamyl-gamma aminobutyric acid dehydrogenase (EC 1.2.1.-), encoded by WP_025057966.1 or WP_025058216.1 or WP_025060093.1.
- Gamma-glutamyl-gamma aminobutyric acid + H2O → 4-Aminobutanoate + L-Glutamate in the cytosol. Gamma-glutamyl-gamma-aminobutyric acid hydrolase (EC 3.5.1.94), encoded by WP_025060239.1.
- ATP + L-Glutamate + Putrescine → ADP + Gamma-glutamyl-putrescine + H+ + Phosphate in the cytosol. Gamma glutamyl putrescine synthase (EC 6.3.1.11), encoded by WP_025058076.1 or WP_025058078.1.
- Gamma-glutamyl-putrescine + H2O + O2 → Gamma-glutamyl-gamma-butyraldehyde + Hydrogen peroxide + Ammonium in the cytosol. Gamma glutamyl putrescine oxidase, encoded by WP_025058079.1.